Regulon: EuGene.0400010130 targets
Species: Micromonas sp
Database: PlantRegMap
Method: promoter scan with the factor's binding motif, no further support

Genes with the motif in their promoter (231):
est_cluster_kg.Chr_08__30__3199803:1, estExt_fgenesh2_kg.C_Chr_060054, est_cluster_kg.Chr_03__38__3199927:1, fgenesh2_pg.C_Chr_07000349, EuGene.0400010273, EuGene.0800010406, e_gw2.15.259.1, e_gw2.09.331.1, est_cluster_kg.Chr_04__131__3200968:1, EuGene.1200010373, gw2.05.634.1, e_gw2.02.298.1, EuGene.1700010036, fgenesh2_pg.C_Chr_07000436, est_orfs.Chr_03_2115_3201306:1, EuGene.0500010102, EuGene.0900010283, EuGene.0200010943, EuGene.1500010324, EuGene.1400010051, fgenesh2_kg.C_Chr_05000016, fgenesh2_pg.C_Chr_14000057, EuGene.1100010469, EuGene.1100010228, EuGene.0300010656,
estExt_Genewise2.C_Chr_021073, EuGene.0300010373, est_cluster_kg.Chr_13__89__3201902:2, EuGene.0100010436, estExt_Genewise2.C_Chr_040135, EuGene.0700010237, AZW_EuGene.0400010352, est_cluster_kg.Chr_04__87__3199637:1, EuGene.1600010159, EuGene.0600010333, EuGene.0400010598, EuGene.0900010310, EuGene.0800010046, EuGene.1100010470, EuGene.0800010152, fgenesh2_pg.C_Chr_08000259, est_cluster_kg.Chr_10__35__3201650:1, EuGene.1500010191, fgenesh2_pg.C_Chr_09000390, e_gw2.03.369.1, MSI_PierreAnnot2.00088, fgenesh2_pg.C_Chr_09000240, AZW_EuGene.1000010125, EuGene.0300010854, EuGene.1000010090,
gw2.04.13.1, est_cluster_kg.Chr_10__115__3199581:1, est_cluster_kg.Chr_03__29__3201590:1, DRO_EuGene.0400010454, EuGene.0300010123, EuGene.1500010236, fgenesh2_pg.C_Chr_16000121, est_orfs.Chr_12_2386_3201775:1, estExt_fgenesh2_kg.C_Chr_100019, EuGene.1500010303, EuGene.0100010354, PierreAnnot_Rlp24, EuGene.0300010069, PierreAnnot_WalI, EuGene.1100010179, MAE_EuGene.1400010119, EuGene.1200010176, EuGene.1700010025, EuGene.0400010162, AZW_fgenesh2_pm.C_Chr_04000088, e_gw2.14.28.1, EuGene.0100010439, estExt_Genewise2Plus.C_Chr_080396, gw2.12.420.1, EuGene.0100010742,
est_orfs.Chr_04_2594_3200520:2, est_orfs.Chr_07_770_3200508:1, EuGene.0500010192, EuGene.0200010726, est_cluster_kg.Chr_07__141__3200348:1, EuGene.0200010503, fgenesh2_pg.C_Chr_13000227, EuGene.1000010040, estExt_fgenesh2_pg.C_Chr_040378, MSI_EuGene.0500010498, est_cluster_kg.Chr_07__173__3200104:1, EuGene.0800010287, gw2.02.943.1, est_orfs.Chr_01_1390_3202238:1, est_cluster_kg.Chr_10__37__3201471:1, estExt_fgenesh2_pg.C_Chr_040391, EuGene.0500010507, fgenesh2_pg.C_Chr_07000389, gw2.03.119.1, est_cluster_kg.Chr_08__69__3199861:1, estExt_fgenesh2_pg.C_Chr_100288, EuGene.0900010086, EuGene.0600010411, est_orfs.Chr_03_2204_3202490:1, fgenesh2_pg.C_Chr_03000371,
EuGene.0300010101, fgenesh2_pg.C_Chr_10000063, estExt_fgenesh2_pm.C_Chr_020096, EuGene.0300010179, estExt_Genewise2Plus.C_Chr_050265, e_gw2.04.510.1, fgenesh2_pg.C_Chr_06000296, EuGene.0600010153, EuGene.1000010272, fgenesh2_pg.C_Chr_15000216, EuGene.1000010451, EuGene.1600010081, EuGene.1200010250, e_gw2.12.377.1, fgenesh2_pg.C_Chr_13000226, EuGene.0600010588, EuGene.0700010529, EuGene.0800010494, EuGene.0600010282, fgenesh2_pg.C_Chr_14000104, EuGene.1100010495, gw2.14.161.1, gw2.04.299.1, fgenesh2_pm.C_Chr_15000019, est_cluster_kg.Chr_04__6__3199497:1,
fgenesh2_pg.C_Chr_03000238, est_orfs.Chr_07_853_3202368:27, estExt_fgenesh2_pm.C_Chr_060038, EuGene.0900010080, EuGene.0300010797, e_gw2.08.230.1, gw2.02.1061.1, est_orfs.Chr_07_951_3199665:1, EuGene.0400010619, est_cluster_kg.Chr_12__89__3201633:1, EuGene.1000010067, EuGene.0200010342, e_gw2.04.923.1, EuGene.0200010893, EuGene.0400010130, estExt_fgenesh2_pg.C_Chr_140164, EuGene.0400010397, est_cluster_kg.Chr_06__3__3201006:1, fgenesh2_pg.C_Chr_13000172, EuGene.1500010304, e_gw2.04.45.1, estExt_fgenesh2_pg.C_Chr_100133, AZW_estExt_Genewise2Plus.C_Chr_010216, est_orfs.Chr_01_1747_3199287:1, EuGene.0500010077,
gw2.03.463.1, EuGene.1400010050, EuGene.0500010567, estExt_fgenesh2_pg.C_Chr_060435, EuGene.0100010611, gw2.11.223.1, EuGene.0200010343, EuGene.0200010847, EuGene.0600010468, EuGene.0500010508, EuGene.0700010162, gw2.03.840.1, EuGene.0400010448, fgenesh2_pg.C_Chr_04000231, est_cluster_kg.Chr_11__26__3201734:1, est_cluster_kg.Chr_05__26__3200390:1, EuGene.0700010181, est_cluster_kg.Chr_11__47__3202159:1, EuGene.0200010281, gw2.11.303.1, MAE_fgenesh2_pg.C_Chr_14000034, EuGene.1500010145, EuGene.0400010198, EuGene.0300010756, EuGene.1500010071,
fgenesh2_pg.C_Chr_03000237, gw2.05.509.1, EuGene.0300010655, EuGene.0600010466, EuGene.0400010451, fgenesh2_pm.C_Chr_06000026, EuGene.0700010691, EuGene.0200010401, e_gw2.01.1078.1, AZW_EuGene.0900010311, EuGene.0200010532, estExt_Genewise2.C_Chr_140083, gw2.10.203.1, fgenesh2_pg.C_Chr_14000031, e_gw2.01.1029.1, e_gw2.10.689.1, estExt_Genewise2Plus.C_Chr_030894, EuGene.0200010504, EuGene.0400010371, gw2.06.616.1, gw2.12.374.1, EuGene.0900010236, EuGene.1300010114, EuGene.0400010471, gw2.02.240.1,
EuGene.1200010049, EuGene.1400010306, MSI_PierreAnnot2.00118, AZW_AZW_EuGene.0900010336, estExt_fgenesh2_pg.C_Chr_150164, gw2.13.310.1, EuGene.1200010279, gw2.16.324.1, fgenesh2_pg.C_Chr_02000251, PierreAnnot_Urb, estExt_fgenesh2_kg.C_Chr_010034, estExt_fgenesh2_kg.C_Chr_060055, EuGene.0700010616, AZW_PierreAnnot_DrnK, e_gw2.02.463.1, est_cluster_kg.Chr_06__4__3201011:1, EuGene.0300010178, est_orfs.Chr_10_3576_3201454:1, est_cluster_kg.Chr_15__22__3200777:1, EuGene.0400010727, EuGene.0600010005, EuGene.0900010335, fgenesh2_pg.C_Chr_16000109, EuGene.1300010028, AZW_fgenesh2_pm.C_Chr_09000014,
EuGene.0600010540, estExt_Genewise2Plus.C_Chr_040319, fgenesh2_pg.C_Chr_10000278, fgenesh2_pm.C_Chr_10000031, e_gw2.05.9.1, e_gw2.02.888.1
